EMBL GEMs Nocardia cyriacigeorgica GUH 2, a genome-scale metabolic model of Nocardia cyriacigeorgica GUH 2: subsystems with one or two reactions
The model file names no subsystems; reactions are grouped by the subsystem or pathway that their identifiers have in BiGG, VMH, KEGG or MetaCyc, so a group may be only a fragment of its pathway.

1. 3-oxoadipyl-CoA thiolase, EC 2.3.1.174
   CoA + 3-Oxoadipyl-CoA → Acetyl-CoA + Succinyl-CoA  (cytosol)
   Genes: WP_014350290.1 or WP_086008247.1
Subsystem: Benzoate degradation

1. 4-Aminobutyraldehyde:NAD+ oxidoreductase, EC 1.2.1.3
   4-Aminobutanal + H2O + NADP+ → 4-Aminobutanoate + 2 H+ + NADPH  (cytosol)
   Genes: WP_014352787.1
Subsystem: Urea cycle and metabolism of amino groups

1. Phosphoacetylglucosamine mutase, EC 5.4.2.3
   N-Acetyl-D-glucosamine 6-phosphate ⇌ N-Acetyl-D-glucosamine 1-phosphate  (cytosol)
   Genes: WP_014349189.1
Subsystem: Aminosugars metabolism

1. Adenosine kinase
   Adenosine + GTP → AMP + GDP + H+  (cytosol)
   Genes: WP_048833206.1
2. Adenosine kinase
   Adenosine + DGTP → AMP + DGDP + H+  (cytosol)
   Genes: WP_048833206.1
Subsystem: Purine synthesis

1. Acetamide transport, extracellular
   Acetamide [extracellular space] ⇌ Acetamide [cytosol]
Subsystem: Transport of unknown mechanism

1. 4 amino 5 hydroxymethyl 2 methylpyrimidine synthetase
   5-amino-1-(5-phospho-D-ribosyl)imidazole + 2 H+ → 4-Amino-5-hydroxymethyl-2-methylpyrimidine + Glycolaldehyde + Phosphate  (cytosol)
   Genes: WP_014353327.1
Subsystem: Thiamine metabolism

1. Phosphoribosylaminoimidazole carboxylase, EC 4.1.1.21
   5-amino-1-(5-phospho-D-ribosyl)imidazole + CO2 ⇌ 5-amino-1-(5-phospho-D-ribosyl)imidazole-4-carboxylate + H+  (cytosol)
   Genes: (WP_014349341.1 and WP_014352558.1) or (WP_014349341.1 and WP_086008252.1)
Subsystem: IMP Biosynthesis

1. Alcohol dehydrogenase  glycerol  NADP, EC 1.1.1.72
   D-Glyceraldehyde + H+ + NADPH → Glycerol + NADP+  (cytosol)
   Genes: WP_014350248.1 or WP_014352924.1
2. D-Glyceraldehyde dehydrogenase, EC 1.2.1.3
   D-Glyceraldehyde + H2O + NAD+ → (R)-Glycerate + 2 H+ + NADH  (cytosol)
   Genes: WP_014352787.1 or WP_014353533.1 or WP_081505295.1
Subsystem: Glycerolipid metabolism

1. S-adenosylmethione:2-demthylmenaquinone methyltransferase (menaquinone 8)
   2-Demethylmenaquinone 8 + S-Adenosyl-L-methionine + H+ → S-Adenosyl-L-homocysteine + Menaquinol 8  (cytosol)
   Genes: WP_048833684.1
Subsystem: Ubiquinone Biosynthesis

1. B alanine pyruvate aminotransferase, EC 2.6.1.18
   Beta-Alanine + Pyruvate ⇌ L-Alanine + Malonate semialdehyde  (cytosol)
Subsystem: beta-Alanine metabolism

1. Betaine-aldehyde dehydrogenase, EC 1.2.1.8
   Betaine aldehyde + H2O + NADP+ → Glycine betaine + 2 H+ + NADPH  (cytosol)
   Genes: WP_014349868.1 or WP_014351237.1 or WP_014353533.1
Subsystem: Alternate Carbon and Nitrogen source, Amines and Polyamines Metabolism

1. Beta-glucosidase, EC 3.2.1.74
   H2O + Cellobiose → 2 D-Glucose  (cytosol)
   Genes: WP_014351039.1
2. Alpha glucosidase, EC 3.2.1.20
   H2O + Maltose → 2 D-Glucose  (cytosol)
   Genes: WP_014349588.1
Subsystem: Starch and sucrose metabolism

1. Celluase
   2 H2O + Cellulose (n=6 repeating units) → 3 Cellobiose  (cytosol)
Subsystem: Cellulose Metabolism

1. Dihydroxy acid dehydratase  2 3 dihydroxy 3 methylpentanoate
   (R)-2,3-Dihydroxy-3-methylpentanoate → H2O + R 2 Oxo 3 methylpentanoate  (cytosol)
2. Isoleucine dehydrogenase, EC 1.4.1.20, 1.4.1.9
   H2O + L-Isoleucine + NAD+ ⇌ H+ + NADH + Ammonium + R 2 Oxo 3 methylpentanoate  (cytosol)
   Genes: WP_014349549.1
Subsystem: Amino acids and related molecules

1. Dihydroneopterin aldolase
   Dihydroneopterin → Glycolaldehyde + 2 Amino 4 hydroxy 6 hydroxymethyl 7 8 dihydropteridine  (cytosol)
Subsystem: Folate biosynthesis

1. DHORD3, EC 1.3.3.1
   (S)-Dihydroorotate + Menaquinone 6 ⇌ Orotate + Menaquinol 6  (cytosol)
   Genes: WP_048834162.1
Subsystem: UTP/CTP de novo Synthesis

1. GTP cyclohydrolase II
   GTP + 3 H2O → Formate + 2 H+ + Diphosphate + 2 5 Diamino 6 hydroxy 4 5 phosphoribosylamino pyrimidine  (cytosol)
   Genes: WP_014351021.1 or WP_014351706.1
2. Diaminohydroxyphosphoribosylaminopyrimidine deaminase
   H+ + H2O + 2 5 Diamino 6 hydroxy 4 5 phosphoribosylamino pyrimidine → 5-Amino-6-(5'-phosphoribosylamino)uracil + Ammonium  (cytosol)
Subsystem: Riboflavin metabolism

1. Formate dehydrogenase, EC 1.2.1.2
   Formate + NAD+ → CO2 + NADH  (cytosol)
   Genes: WP_014349664.1 and WP_014349665.1
Subsystem: Methane metabolism

1. Formate Dehydrogenase(Ferredoxin dependent)
   CO2 + H+ + Ferredoxin (reduced form 4:2) → Formate + Ferredoxin (oxidized form 4:2)  (cytosol)
   Genes: WP_014353043.1
Subsystem: Wood Ljungadhl Pathway

1. Ferredoxin---NADP+ reductase, EC 1.18.1.2
   H+ + NADP+ + 2 Reduced ferredoxin ⇌ NADPH + 2 Oxidized ferredoxin  (cytosol)
Subsystem: Photosynthesis

1. FRDO, EC 1.18.1.2
   NADP+ + Reduced ferredoxin ⇌ H+ + NADPH + Oxidized ferredoxin  (cytosol)
   Genes: WP_014351770.1 and WP_014351771.1
Subsystem: Respiratory chain

1. Glycine cleavage complex, EC 2.1.2.10
   5,6,7,8-Tetrahydrofolate + S Aminomethyldihydrolipoylprotein → 5,10-Methylenetetrahydrofolate + Ammonium + Dihydrolipolprotein  (cytosol)
   Genes: WP_014350061.1
Subsystem: One carbon pool by folate

1. Gamma-hydroxybutyrate dehydrogenase (NADPH), EC 1.1.1.-, 1.1.1.
   H+ + NADPH + Succinic semialdehyde ⇌ Gamma-hydroxybutyrate + NADP+  (cytosol)
   Genes: WP_014351029.1
2. Isobutyryl-CoA mutase, EC 5.4.99.13
   Butanoyl-CoA ⇌ Isobutyryl-CoA  (cytosol)
Subsystem: Central Metabolism

1. Beta-glucuronidase (tryptophanyl)
   H2O + Tryptophanyl-beta-D-glucuronide → D-Glucuronate + H+ + L-Tryptophan  (cytosol)
2. Glucuronosyltransferase (tryptophanyl)
   L-Tryptophan + UDP-D-glucuronate ⇌ UDP + Tryptophanyl-beta-D-glucuronide  (cytosol)
Subsystem: Galactose metabolism

1. Glucan hydrolysis by beta-1,4- and beta-1,3 glucosidase
   3 H2O + Beta-1,3/1,4-glucan (Barley, n=4, Glc beta1->3,4 Glc) → 4 D-Glucose  (cytosol)
   Genes: WP_014351039.1
2. Glucan hydrolysis by beta-1,4- and beta-1,3 glucosidase
   5 H2O + Beta-1,3/1,4-glucan (Barley, n=6, Glc beta1->3,4 Glc) → 6 D-Glucose  (cytosol)
   Genes: WP_014351039.1
Subsystem: Glucan Metabolism

1. Glyoxalase I; Ni-dependent, EC 4.4.1.5
   (R)-S-Lactoylglutathione ⇌ Reduced glutathione + Methylglyoxal  (cytosol)
   Genes: WP_014352806.1
2. Phosphoribulokinase, EC 2.7.1.19
   ATP + D-Ribulose 5-phosphate → ADP + H+ + D-Ribulose 1,5-bisphosphate  (cytosol)
Subsystem: Calvin cycle/Pentose phosphate pathway

1. Glutathione peridoxase, EC 1.11.1.9
   2 Reduced glutathione + Hydrogen peroxide → Oxidized glutathione + 2 H2O  (cytosol)
   Genes: WP_048833602.1
Subsystem: Glutathione metabolism

1. 3-hydroxycinnamic acid transport via proton symport, reversible
   3-hydroxycinnamic acid [extracellular space] + H+ [extracellular space] ⇌ 3-hydroxycinnamic acid [cytosol] + H+ [cytosol]
   Genes: WP_014349824.1
2. 3-(3-hydroxyphenyl)propionate transport via proton symport, reversible
   3-(3-hydroxy-phenyl)propionate [extracellular space] + H+ [extracellular space] ⇌ 3-(3-hydroxy-phenyl)propionate [cytosol] + H+ [cytosol]
   Genes: WP_014349824.1
Subsystem: Putative Transporters

1. 2-hydroxyhepta-2,4-diene-1,7-dioate isomerase
   2-Hydroxyhepta-2-4-dienedioate ⇌ 2-Oxohept-3-ene-1,7-dioate  (cytosol)
   Genes: WP_014352151.1
2. 2-oxo-hept-3-ene-1,7-dioate hydratase, EC 4.2.1.-
   H2O + 2-Oxohept-3-ene-1,7-dioate → 2,4-Dihydroxyhept-2-enedioate  (cytosol)
   Genes: WP_014348784.1 or WP_048834230.1
Subsystem: Tyrosine metabolism

1. HSDx, EC 1.1.1.3
   L-Homoserine + NAD+ ⇌ L-Aspartate 4-semialdehyde + H+ + NADH  (cytosol)
   Genes: WP_014349396.1
Subsystem: Glycine, serine, alanine, and threonine metabolism

1. Isocitrate dehydrogenase (NAD), EC 1.1.1.41
   Isocitrate + NAD+ ⇌ 2-Oxoglutarate + CO2 + NADH  (cytosol)
   Genes: WP_014350338.1
Subsystem: Citrate cycle (TCA cycle)

1. Potassium transport out via proton antiport
   Potassium [cytosol] + H+ [extracellular space] → H+ [cytosol] + Potassium [extracellular space]
   Genes: WP_014351879.1 or WP_014353309.1 or WP_014353311.1 or WP_014353314.1
2. Nitrite transport, extracellular
   Nitrite [cytosol] → Nitrite [extracellular space]
   Genes: WP_014352499.1 or WP_014352502.1
Subsystem: Channel-type facilitator

1. Laminaribiase
   H2O + Laminaribiose → 2 D-Glucose  (cytosol)
   Genes: WP_014351039.1
Subsystem: Laminarine Metabolism

1. Mannose 1 phosphate guanylyltransferase, EC 2.7.7.13
   GTP + H+ + D-Mannose 1-phosphate → GDP-D-mannose + Diphosphate  (cytosol)
   Genes: WP_048833601.1
Subsystem: Fructose and mannose metabolism

1. Myo Inositol 1 phosphate synthase, EC 5.5.1.4
   D-Glucose 6-phosphate → 1D-myo-Inositol 1-phosphate  (cytosol)
   Genes: WP_048833785.1
Subsystem: Inositol phosphate metabolism

1. Methylmalonate-semialdehyde dehydrogenase (propanol), EC 1.2.1.87
   CoA + NAD+ + Propanal ⇌ H+ + NADH + Propanoyl-CoA  (cytosol)
   Genes: WP_014349383.1
Subsystem: 1 2 Propanediol Catabolism

1. Methylmalonate-semialdehyde dehydrogenase (malonic semialdehyde), EC 1.2.1.27
   CoA + Malonate semialdehyde + NAD+ → Acetyl-CoA + CO2 + NADH  (cytosol)
   Genes: WP_014349383.1
Subsystem: Inositol Metabolism

1. Mannitol dehydrogenase (fructose), EC 1.1.1.67
   NAD+ + D-Mannitol → D-Fructose + H+ + NADH  (cytosol)
   Genes: WP_014350681.1
2. Mannitol dehydrogenase, EC 1.1.1.255
   NAD+ + D-Mannitol ⇌ H+ + D-Mannose + NADH  (cytosol)
   Genes: WP_014350681.1
Subsystem: Mannitol Metabolism

1. MOTS
   Maltoheptaose → Maltooligosyltrehalose  (cytosol)
   Genes: WP_014350193.1
2. MOTH
   H2O + Maltooligosyltrehalose → Maltopentaose + Trehalose  (cytosol)
   Genes: WP_014350173.1
Subsystem: Sugar Metabolism

1. NAPRTase, EC 2.4.2.11
   H+ + Nicotinate + 5-Phospho-alpha-D-ribose 1-diphosphate → Nicotinate D-ribonucleotide + Diphosphate  (cytosol)
   Genes: WP_081505324.1
Subsystem: Nicotinate and nicotinamide metabolism

1. Nucleoside diphosphate kinase  ATPIDP, EC 2.7.4.6
   ATP + IDP → ADP + ITP  (cytosol)
   Genes: ndk
Subsystem: Purine metabolism

1. Ammomnium proton dissociation
   H+ + Ammonia ⇌ Ammonium  (cytosol)
   Genes: none (spontaneous)
Subsystem: Other

1. Nicotinamide ribonucleotide phosphohydrolase, EC 3.1.3.5
   H2O + NMN → Phosphate + N Ribosylnicotinamide C11H15N2O5  (cytosol)
Subsystem: NAD Metabolism

1. Nucleoside-triphosphatase (ATP), EC 3.6.4.9
   ATP + H2O → ADP + H+ + Phosphate  (cytosol)
   Genes: WP_014348474.1 or WP_014353450.1 or C5B73_RS10790 or WP_086008277.1
2. ATP maintenance requirement, EC 3.6.1.15, 3.6.1.3, 3.6.1.5
   ATP + H2O → ADP + H+ + Phosphate  (cytosol)
   Genes: none (spontaneous)
Subsystem: Biomass and maintenance functions

1. NTRARz
   Nitrate + Reduced thioredoxin → H2O + Nitrite + Oxidized thioredoxin  (cytosol)
   Genes: WP_014351908.1
Subsystem: Nitrite metabolism

1. Pyruvate dehydrogenase (lipoamide), EC 1.2.4.1
   H+ + Pyruvate + Lipoamide → CO2 + S-Acetyldihydrolipoamide  (cytosol)
   Genes: WP_048833710.1 or (WP_014349367.1 and WP_048833931.1)
2. Pyruvate dehydrogenase (dihydrolipoamide) reversible, EC 2.3.1.12
   CoA + S-Acetyldihydrolipoamide ⇌ Acetyl-CoA + Dihydrolipoamide  (cytosol)
   Genes: WP_014349368.1
Subsystem: Gluconeogenesis

1. Polyphosphate kinase
   ATP + Diphosphate → ADP + Inorganic triphosphate  (cytosol)
   Genes: WP_014353221.1 or WP_048833545.1
2. Polyphosphate kinase
   ATP + Phosphate → ADP + Diphosphate  (cytosol)
   Genes: WP_014353221.1
Subsystem: Respiration

1. 4'-Phosphopantothenate:L-cysteine ligase, EC 6.3.2.5
   D-4'-Phosphopantothenate + ATP + L-Cysteine → N-((R)-4-Phosphopantothenoyl)-L-cysteine + AMP + H+ + Diphosphate  (cytosol)
   Genes: WP_014351722.1
Subsystem: CoA Biosynthesis

1. Pyridoxine oxidase, EC 1.4.3.5
   O2 + Pyridoxine → Hydrogen peroxide + Pyridoxal  (cytosol)
   Genes: WP_014348955.1 or WP_048833702.1
Subsystem: Vitamin B6 metabolism

1. Pyridoxal oxidase, EC 1.4.3.5
   2 Hydrogen peroxide + Pyridoxamine → 2 H2O + Ammonium + 0.5 O2 + Pyridoxal  (cytosol)
   Genes: WP_014348955.1
Subsystem: Pyridoxine Metabolism

1. Ribulose-bisphosphate carboxylase, EC 4.1.1.39
   O2 + D-Ribulose 1,5-bisphosphate → 2-Phosphoglycolate + 3-Phospho-D-glycerate + 2 H+  (cytosol)
   Genes: WP_014351463.1 and WP_048834214.1
Subsystem: Carbon fixation

1. Rubredoxin oxidoreductase
   NADH + 2 Rubredoxin oxidized → H+ + NAD+ + 2 Rubredoxin reduced  (cytosol)
   Genes: WP_014351417.1 and WP_048833598.1
2. Rubredoxin oxygen reductase
   4 H+ + O2 + 4 Rubredoxin reduced → 2 H2O + 4 Rubredoxin oxidized  (cytosol)
Subsystem: Energy Metabolism

1. Sulfate adenylyltransferase, EC 2.7.7.4
   ATP + H+ + Sulfate → Adenosine 5'-phosphosulfate + Diphosphate  (cytosol)
   Genes: WP_014350763.1 and WP_014350764.1
Subsystem: Nucleotides

1. SHCHCS
   Isochorismate + Succinic semialdehyde → 2-Succinyl-6-hydroxy-2,4-cyclohexadiene-1-carboxylate + Pyruvate  (cytosol)
   Genes: WP_014353131.1
2. SHCHF2
   Fe2+ + Sirohydrochlorin 2 → 2 H+ + Siroheme  (cytosol)
   Genes: WP_048833524.1
Subsystem: Cofactor Metabolism

1. Succinyl-coA reductase (NADPH), EC 1.2.1.76
   H+ + NADPH + Succinyl-CoA ⇌ CoA + NADP+ + Succinic semialdehyde  (cytosol)
   Genes: WP_014352970.1
Subsystem: Oxidoreduction of electron transfer metabolites

1. Hydrogen peroxide reductase (thioredoxin), EC 1.11.1.16
   Hydrogen peroxide + Reduced thioredoxin → 2 H2O + Oxidized thioredoxin  (cytosol)
   Genes: WP_048833602.1 or (WP_014349540.1 and WP_014350336.1) or (WP_014349540.1 and trxA)
Subsystem: Cofactor and Prosthetic Group Metabolism

1. Tryptophan transaminase, EC 2.6.1.27
   2-Oxoglutarate + L-Tryptophan ⇌ L-Glutamate + Indolepyruvate  (cytosol)
   Genes: WP_014348546.1 or WP_014348630.1 or WP_014352980.1 or WP_048833735.1
Subsystem: Tryptophan metabolism

1. Urea transport via ABC system (periplasm)
   ATP [cytosol] + H2O [cytosol] + Urea [periplasm] → ADP [cytosol] + H+ [cytosol] + Phosphate [cytosol] + Urea [cytosol]
   Genes: WP_014353265.1 and WP_014353266.1 and WP_014353267.1 and WP_014353268.1 and WP_014353269.1
Subsystem: Transport, ABC system

1. Uricase, EC 1.7.3.3
   2 H2O + O2 + Urate → Allantoin + CO2 + Hydrogen peroxide  (cytosol)
Subsystem: Nucleotides and nucleic acids

1. Toluene monooxygenase  pWW0, EC 1.14.13, 1.14.13.
   H+ + NADH + O2 + Toluene → H2O + NAD+ + Benzyl alcohol  (cytosol)
   Genes: WP_014351055.1 and WP_014353445.1
Subsystem: Aromatic Compounds Degradation, Toluene Pathway